Phosphatidylethanolamine biosynthesis in Psophia crepitans

Class: Phospholipid metabolism. Proteins placed by automatic annotation (unreviewed entries).

Other members. Genes: Pisd (PSOCRE_R07669, A0A7K9X4L2), Pcyt2 (PSOCRE_R00849, A0A7K9XDZ5)
